A KEGG organism pathway
Organism: Pseudodesulfovibrio profundus (Prokaryotes > Bacteria > Thermodesulfobacteriota > Pseudodesulfovibrio)
The steps and any description are KEGG's general ones. This genome's genes are matched to them by orthology.

Reactions:
* beta-Alanine => Pantothenate. ATP + (R)-Pantoate + beta-Alanine <=> AMP + Diphosphate + Pantothenate (R02473, EC 6.3.2.1). Catalysed by pantoate--beta-alanine ligase: panC (DPRO_2858).
* L-Aspartate => beta-Alanine. L-Aspartate <=> beta-Alanine + CO2 (R00489, EC 4.1.1.11). Catalysed by aspartate 1-decarboxylase: panD (DPRO_2857).

Compounds on the reference map, across all species:
Acetyl-CoA; L-Aspartate; Malonyl-CoA; beta-Alanine; Propanoyl-CoA; Uracil; L-Histidine; 3-Oxopropanoate; Spermidine; 4-Aminobutanoate; Malonate; Carnosine; 5,6-Dihydrouracil; 4-Aminobutyraldehyde; Spermine; Propynoate; Pantothenate; Propenoyl-CoA; 1,3-Diaminopropane; 3-Hydroxypropanoate; N-Acetyl-beta-alanine; beta-Alanyl-N(pi)-methyl-L-histidine; beta-Alanyl-CoA; 3-Ureidopropionate; D-4'-Phosphopantothenate; Quinolinate; beta-Alanyl-L-arginine; beta-Alanyl-L-lysine; 3-Aminopropanal; 3-Hydroxypropionyl-CoA; beta-Nitropropanoate; 3-Aminopropiononitrile

The pathway described above: beta-Alanine metabolism - Pseudodesulfovibrio profundus
KEGG pathway pprf00410
Class: Metabolism > Metabolism of other amino acids

Related pathways:
* Fatty acid biosynthesis; Pyrimidine metabolism; Alanine, aspartate and glutamate metabolism; Arginine and proline metabolism; Cyanoamino acid metabolism; Propanoate metabolism; Pantothenate and CoA biosynthesis
